Organism: Aspergillus caelatus. Proteins placed by automatic annotation (unreviewed entries).

Sub-pathway: formate from formaldehyde (glutathione route)
Step 1 of 3: S-(hydroxymethyl)glutathione synthase (EC 4.4.1.22). Genes: BDV27DRAFT_140213 (A0A5N7ALA2)
  S-(hydroxymethyl)glutathione = glutathione + formaldehyde [RHEA:22488]

Pathway: formaldehyde degradation (one-carbon metabolism) in Aspergillus caelatus.
